N-acetylneuraminate metabolism in Nipponia nippon

Class: Amino-sugar metabolism. Proteins placed by automatic annotation (unreviewed entries).

Member: N-acylneuraminate cytidylyltransferase (EC 2.7.7.43). Genes: Y956_09182 (A0A091V203)
  an N-acylneuraminate + CTP = a CMP-N-acyl-beta-neuraminate + diphosphate [RHEA:11344]
